Propanoate degradation in Burkholderia singularis

Class: Organic acid metabolism. Proteins placed by automatic annotation (unreviewed entries).

Member: aconitate hydratase (EC 4.2.1.3); 2-methylcitrate dehydratase (EC 4.2.1.79). Genes: prpD (WS67_08200, A0A118DPU8)
  citrate = D-threo-isocitrate [RHEA:10336]
  (2S,3S)-2-methylcitrate = 2-methyl-cis-aconitate + H2O [RHEA:17725]
Member: methylisocitrate lyase (EC 4.1.3.30). Genes: prpB (WS67_03850, A0A124P9Y6)
  (2S,3R)-3-hydroxybutane-1,2,3-tricarboxylate = pyruvate + succinate [RHEA:16809]
